Organism: Thermosediminibacter oceani DSM 16646, genome GCF_000144645.1 (Clostridia); 2 of 11 orthologous groups of one pathway present.

- PrsA, Phosphoribosylpyrophosphate synthetase (COG0462; EC 2.7.6.1): TOCE_RS00250 (WP_013274898.1, 312 aa)
  D-ribose 5-phosphate + ATP = 5-phospho-alpha-D-ribose 1-diphosphate + AMP + H(+)
- HIS2, Histidinol phosphatase, PHP family (COG1387; EC 3.1.3.15): TOCE_RS04225 (WP_013275652.1, 249 aa), TOCE_RS04295 (WP_013275667.1, 256 aa), TOCE_RS06990 (WP_013276181.1, 572 aa), TOCE_RS07820 (WP_013276327.1, 273 aa)
  L-histidinol phosphate + H2O = L-histidinol + phosphate
Not found in this genome: HisG (COG0040), HisI2 (COG0140), HisI1 (COG0139), HisA (COG0106), HisF (COG0107), HisH (COG0118), HisB2 (COG0131), HisB1/GmhB (COG0241), HisD (COG0141)

Pathway or system: Histidine biosynthesis.
